Pathway: Protein export - Qipengyuania flava
KEGG pathway efv03060
Organism: Qipengyuania flava (Prokaryotes > Bacteria > Alphaproteobacteria > Qipengyuania)
Derived from the reference map by orthology, which does not show that the pathway is active here.
Class: Genetic Information Processing > Folding, sorting and degradation

The protein export is the active transport of proteins from the cytoplasm to the exterior of the cell, or to the periplasmic compartment in Gram-negative bacteria. The sec dependent pathway is the general protein export system that transports newly synthesized proteins into or across the cell membrane. The translocation channel is formed from a conserved trimeric membrane protein complex, called the Sec61/SecY complex. The twin-arginine translocation (Tat) pathway is another protein transport system that transports folded proteins in bacteria, archaea, and chloroplasts. Many Tat systems comprise three functionally different membrane proteins, TatA, TatB, and TatC, but TatA and TatE seem to have overlapping functions, with TatA having by far the more important role.

Genes
CHH26_06375: preprotein translocase subunit SecY [K03076]
secE (CHH26_13485): preprotein translocase subunit SecE [K03073]
secG (CHH26_07975): preprotein translocase subunit SecG [K03075]
secD (CHH26_10840): protein translocase subunit SecD [K03072]
secF (CHH26_10835): protein translocase subunit SecF [K03074]
yajC (CHH26_10845): preprotein translocase subunit YajC [K03210]
CHH26_03395: membrane protein insertase YidC [K03217]
CHH26_09540: preprotein translocase subunit SecA [K03070; EC 7.4.2.8]
CHH26_15040: protein-export chaperone SecB [K03071]
CHH26_07060: signal recognition particle protein [K03106; EC 3.6.5.4]
ffs (CHH26_10760): signal recognition particle sRNA small type [K01983]
CHH26_10560: signal recognition particle-docking protein FtsY [K03110]
CHH26_12420: twin-arginine translocase TatA/TatE family subunit [K03116]
tatB (CHH26_12415): twin-arginine translocase subunit TatB [K03117]
tatC (CHH26_12410): twin-arginine translocase subunit TatC [K03118]
lepB (CHH26_06065): signal peptidase I [K03100; EC 3.4.21.89]
lepB (CHH26_11250): signal peptidase I [K03100; EC 3.4.21.89]
lspA (CHH26_02145): signal peptidase II [K03101; EC 3.4.23.36]
lspA (CHH26_10320): signal peptidase II [K03101; EC 3.4.23.36]
lspA (CHH26_01465): signal peptidase II [K03101; EC 3.4.23.36]
